AMP biosynthesis via salvage pathway in Methyloceanibacter caenitepidi

Class: Purine metabolism. Proteins placed by automatic annotation (unreviewed entries).

Sub-pathway: AMP from ADP
Step 1 of 1: adenylate kinase (EC 2.7.4.3). Genes: adk (GL4_2287, A0A0A8K458)
  AMP + ATP = 2 ADP [RHEA:12973]

Sub-pathway: AMP from adenine
Step 1 of 1: adenine phosphoribosyltransferase (EC 2.4.2.7). Genes: apt (GL4_2715, A0A0A8K823)
  AMP + diphosphate = 5-phospho-alpha-D-ribose 1-diphosphate + adenine [RHEA:16609]
